Membrane Lipid Metabolism in Rosenbergiella nectarea 8N4
Subsystem of EMBL GEMs Rosenbergiella nectarea 8N4, a genome-scale metabolic model of Rosenbergiella nectarea 8N4. It holds 40 reactions and 21 genes.
The model file names no subsystems; reactions are grouped by the subsystem or pathway that their identifiers have in BiGG, VMH, KEGG or MetaCyc, so a group may be only a fragment of its pathway.

reaction | equation | compartment | EC | gene rule | PMID
Acyl-CoA dehydrogenase (octadecanoyl-CoA) | FAD + Stearoyl-CoA (n-C18:0CoA) <-> FADH2 + Trans-Octadec-2-enoyl-CoA | cytosol | - | - | -
3-cis-2-trans-enoyl-CoA isomerase | Octadecenoyl-CoA (n-C18:1CoA) <-> Trans-Octadec-2-enoyl-CoA | cytosol | 5.3.3.8 | WP_092675092.1 | -
3-cis-2-trans-enoyl-CoA isomerase | Tetradecenoyl-CoA (n-C14:1CoA) <-> Trans-Tetradec-2-enoyl-CoA | cytosol | 5.3.3.8 | WP_092675092.1 | -
3-cis-2-trans-enoyl-CoA isomerase | Hexadecenoyl-CoA (n-C16:1CoA) <-> Trans-Hexadec-2-enoyl-CoA | cytosol | 5.3.3.8 | WP_092675092.1 | -
3-hydroxyacyl-CoA dehydratase (3-hydroxybutanoyl-CoA) | (S)-3-Hydroxybutanoyl-CoA <-> Crotonoyl-CoA + H2O | cytosol | 4.2.1.55 | - | -
3-hydroxyacyl-CoA dehydrogenase (acetoacetyl-CoA) | (S)-3-Hydroxybutanoyl-CoA + NAD+ -> Acetoacetyl-CoA + H+ + NADH | cytosol | 1.1.1.35 | WP_092675092.1 | -
3-ketoacyl-CoA thiolase | Acetoacetyl-CoA + CoA -> 2 Acetyl-CoA | cytosol | 2.3.1.9 | - | -
Acetyl-CoA carboxylase | Acetyl-CoA + ATP + Bicarbonate -> ADP + H+ + Malonyl-CoA + Phosphate | cytosol | 6.4.1.2 | WP_092671069.1 and WP_092671072.1 and WP_092672356.1 and WP_092677497.1 | -
Malonyl-CoA-ACP transacylase | Acyl carrier protein + Malonyl-CoA <-> CoA + Malonyl-[acyl-carrier protein] | cytosol | 2.3.1.86 | WP_092677767.1 or (WP_028685983.1 and WP_092677767.1) | -
Fatty acid biosynthesis (n-C12:0) | Acetoacetyl-ACP + 14 H+ + 4 Malonyl-[acyl-carrier protein] + 10 NADPH -> 4 Acyl carrier protein + 4 CO2 + Dodecanoyl-ACP (n-C12:0ACP) + 5 H2O + 10 NADP+ | cytosol | - | (WP_092672341.1 and WP_092673524.1 and WP_092677513.1 and WP_092677769.1) or (WP_092672341.1 and WP_092673524.1 and WP_092677769.1 and WP_092677771.1) or (WP_092673524.1 and WP_092674722.1 and WP_092677513.1 and WP_092677769.1) or (WP_092673524.1 and WP_092674722.1 and WP_092677769.1 and WP_092677771.1) | -
Acetyl-CoA ACP transacylase | Acyl carrier protein + Acetyl-CoA <-> Acetyl-ACP + CoA | cytosol | 2.3.1.86 | WP_092677765.1 or (WP_028685983.1 and WP_092677765.1) | -
Beta-ketoacyl-ACP synthase | Acetyl-ACP + H+ + Malonyl-[acyl-carrier protein] -> Acyl carrier protein + Acetoacetyl-ACP + CO2 | cytosol | 2.3.1.86 | WP_092677513.1 or WP_092677771.1 | -
Fatty acid biosynthesis (n-C14:0) | Acetoacetyl-ACP + 17 H+ + 5 Malonyl-[acyl-carrier protein] + 12 NADPH -> 5 Acyl carrier protein + 5 CO2 + 6 H2O + Myristoyl-ACP (n-C14:0ACP) + 12 NADP+ | cytosol | - | (WP_092672341.1 and WP_092673524.1 and WP_092677513.1 and WP_092677769.1) or (WP_092672341.1 and WP_092673524.1 and WP_092677769.1 and WP_092677771.1) or (WP_092673524.1 and WP_092674722.1 and WP_092677513.1 and WP_092677769.1) or (WP_092673524.1 and WP_092674722.1 and WP_092677769.1 and WP_092677771.1) | -
Phosphatidic acid synthase (Ecoli) | Glycerol 3-phosphate + 0.14 Cis-hexadec-9-enoyl-[acyl-carrier protein] (n-C16:1) + 0.04 Myristoyl-ACP (n-C14:0ACP) + Cis-octadec-11-enoyl-[acyl-carrier protein] (n-C18:1) + 0.72 Palmitoyl-ACP (n-C16:0ACP) + 0.1 Cis-tetradec-7-enoyl-[acyl-carrier protein] (n-C14:1) -> 2 Acyl carrier protein + 0.02 Phosphatidate (E.coli) | cytosol | - | WP_092673447.1 and WP_092678284.1 | -
CDP-Diacylglycerol synthetase (Ecoli) | CTP + H+ + 0.02 Phosphatidate (E.coli) <-> Diphosphate + 0.02 CDPdiacylglycerol (E coli) | cytosol | - | WP_092672326.1 | -
Phosphatidylglycerol synthase (Ecoli) | Glycerol 3-phosphate + 0.02 CDPdiacylglycerol (E coli) <-> CMP + H+ + 0.02 Phosphatidylglycerophosphate (Ecoli) | cytosol | - | WP_092674764.1 | -
Phosphatidylglycerol phosphate phosphatase (Ecoli) | H2O + 0.02 Phosphatidylglycerophosphate (Ecoli) -> Phosphate + 0.02 Phosphatidylglycerol (Ecoli) | cytosol | 3.1.3.27 | WP_092673505.1 | -
Phosphatidylserine syntase (Ecoli) | L-Serine + 0.02 CDPdiacylglycerol (E coli) <-> CMP + H+ + 0.02 Phosphatidylserine (Ecoli) | cytosol | - | WP_092678189.1 | -
Phosphatidylserine decarboxylase (Ecoli) | H+ + 0.02 Phosphatidylserine (Ecoli) -> CO2 + 0.02 Phosphatidylethanolamine (ecoli) | cytosol | 4.1.1.65 | WP_092671728.1 | -
Fatty acid biosynthesis (n-C14:1) | Acetoacetyl-ACP + 16 H+ + 5 Malonyl-[acyl-carrier protein] + 11 NADPH -> 5 Acyl carrier protein + 5 CO2 + 6 H2O + 11 NADP+ + Cis-tetradec-7-enoyl-[acyl-carrier protein] (n-C14:1) | cytosol | - | WP_092672341.1 and WP_092673524.1 and WP_092674722.1 and WP_092677513.1 and WP_092677769.1 | -
Fatty acid biosynthesis (n-C16:0) | Acetoacetyl-ACP + 20 H+ + 6 Malonyl-[acyl-carrier protein] + 14 NADPH -> 6 Acyl carrier protein + 6 CO2 + 7 H2O + 14 NADP+ + Palmitoyl-ACP (n-C16:0ACP) | cytosol | - | (WP_092672341.1 and WP_092673524.1 and WP_092677513.1 and WP_092677769.1) or (WP_092672341.1 and WP_092673524.1 and WP_092677769.1 and WP_092677771.1) or (WP_092673524.1 and WP_092674722.1 and WP_092677513.1 and WP_092677769.1) or (WP_092673524.1 and WP_092674722.1 and WP_092677769.1 and WP_092677771.1) | -
Fatty acid biosynthesis (n-C16:1) | Acetoacetyl-ACP + 19 H+ + 6 Malonyl-[acyl-carrier protein] + 13 NADPH -> 6 Acyl carrier protein + 6 CO2 + 7 H2O + Cis-hexadec-9-enoyl-[acyl-carrier protein] (n-C16:1) + 13 NADP+ | cytosol | - | WP_092672341.1 and WP_092673524.1 and WP_092674722.1 and WP_092677513.1 and WP_092677769.1 | -
Fatty acid biosynthesis (n-C18:1) | Acetoacetyl-ACP + 22 H+ + 7 Malonyl-[acyl-carrier protein] + 15 NADPH -> 7 Acyl carrier protein + 7 CO2 + 8 H2O + 15 NADP+ + Cis-octadec-11-enoyl-[acyl-carrier protein] (n-C18:1) | cytosol | - | WP_092672341.1 and WP_092673524.1 and WP_092674722.1 and WP_092677513.1 and WP_092677769.1 and WP_092677771.1 | -
3-hydroxy-myristoyl-ACP synthesis | Dodecanoyl-ACP (n-C12:0ACP) + 2 H+ + Malonyl-[acyl-carrier protein] + NADPH -> (R)-3-Hydroxytetradecanoyl-[acyl-carrier protein] + Acyl carrier protein + CO2 + NADP+ | cytosol | - | (WP_092677513.1 and WP_092677769.1) or (WP_092677769.1 and WP_092677771.1) | -
Beta-ketoacyl-ACP synthase (2) | Acetyl-CoA + H+ + Malonyl-[acyl-carrier protein] -> Acetoacetyl-ACP + CO2 + CoA | cytosol | 2.3.1.180 | WP_092677765.1 | -
Malonyl-ACP decarboxylase | H+ + Malonyl-[acyl-carrier protein] -> Acetyl-ACP + CO2 | cytosol | 4.1.1.87 | WP_092677513.1 | -
3-hydroxyacyl-CoA dehydrogenase (3-oxohexanoyl-CoA) | 3-Oxohexanoyl-CoA + H+ + NADH <-> (S)-3-Hydroxyhexanoyl-CoA + NAD+ | cytosol | 1.1.1.35 | - | -
3-hydroxyacyl-CoA dehydrogenase (3-oxohexanoyl-CoA) | (S)-3-Hydroxyhexanoyl-CoA + NAD+ -> 3-Oxohexanoyl-CoA + H+ + NADH | cytosol | 1.1.1.35 | WP_092675092.1 | -
3-hydroxyacyl-CoA dehydrogenase (3-oxooctanoyl-CoA) | 3-Oxooctanoyl-CoA + H+ + NADH <-> (S)-3-Hydroxyoctanoyl-CoA + NAD+ | cytosol | 1.1.1.35 | - | -
3-hydroxyacyl-CoA dehydrogenase (3-oxooctanoyl-CoA) | (S)-3-Hydroxyoctanoyl-CoA + NAD+ -> 3-Oxooctanoyl-CoA + H+ + NADH | cytosol | 1.1.1.35 | WP_092675092.1 | -
3-hydroxyacyl-CoA dehydrogenase (3-oxodecanoyl-CoA) | 3-Oxodecanoyl-CoA + H+ + NADH <-> (S)-3-Hydroxydecanoyl-CoA + NAD+ | cytosol | 1.1.1.35 | - | -
3-hydroxyacyl-CoA dehydrogenase (3-oxodecanoyl-CoA) | (S)-3-Hydroxydecanoyl-CoA + NAD+ -> 3-Oxodecanoyl-CoA + H+ + NADH | cytosol | 1.1.1.35 | WP_092675092.1 | -
3-hydroxyacyl-CoA dehydrogenase (3-oxododecanoyl-CoA) | 3-Oxododecanoyl-CoA + H+ + NADH <-> (S)-3-Hydroxydodecanoyl-CoA + NAD+ | cytosol | 1.1.1.35 | - | -
3-hydroxyacyl-CoA dehydrogenase (3-oxododecanoyl-CoA) | (S)-3-Hydroxydodecanoyl-CoA + NAD+ -> 3-Oxododecanoyl-CoA + H+ + NADH | cytosol | 1.1.1.35 | WP_092675092.1 | -
3-hydroxyacyl-CoA dehydrogenase (3-oxotetradecanoyl-CoA) | 3-Oxotetradecanoyl-CoA + H+ + NADH <-> (S)-3-Hydroxytetradecanoyl-CoA + NAD+ | cytosol | 1.1.1.35 | - | -
3-hydroxyacyl-CoA dehydrogenase (3-oxotetradecanoyl-CoA) | (S)-3-Hydroxytetradecanoyl-CoA + NAD+ -> 3-Oxotetradecanoyl-CoA + H+ + NADH | cytosol | 1.1.1.35 | WP_092675092.1 | -
3-hydroxyacyl-CoA dehydrogenase (3-oxohexadecanoyl-CoA) | 3-Oxohexadecanoyl-CoA + H+ + NADH <-> (S)-3-Hydroxyhexadecanoyl-CoA + NAD+ | cytosol | 1.1.1.35 | - | -
3-hydroxyacyl-CoA dehydrogenase (3-oxohexadecanoyl-CoA) | (S)-3-Hydroxyhexadecanoyl-CoA + NAD+ -> 3-Oxohexadecanoyl-CoA + H+ + NADH | cytosol | 1.1.1.35 | WP_092675092.1 | -
3-hydroxyacyl-CoA dehydrogenase (3-oxooctadecanoyl-CoA), peroxisomal | 3-Oxooctadecanoyl-CoA + H+ + NADH <-> (S)-3-Hydroxyoctadecanoyl-CoA + NAD+ | cytosol | 1.1.1.35 | - | -
3-hydroxyacyl-CoA dehydrogenase (3-oxooctadecanoyl-CoA) | (S)-3-Hydroxyoctadecanoyl-CoA + NAD+ -> 3-Oxooctadecanoyl-CoA + H+ + NADH | cytosol | 1.1.1.35 | WP_092675092.1 | -